Organism: Calamus simplicifolius
Source: MapMan bin assignment (PLAZA 5.0)

Genes assigned to this bin (1):
- CALSI_Maker00047733

MapMan bin: Protein biosynthesis > organelle machinery > plastidial ribosome > small ribosomal subunit proteome > component psPSRP4
Identifier: 17.7.2.2.24
Parent bin: Protein biosynthesis > organelle machinery > plastidial ribosome > small ribosomal subunit proteome
